EMBL GEMs Sphingomonas mucosissima DSM 17494: Purine and Pyrimidine Biosynthesis
Organism: Sphingomonas mucosissima DSM 17494
21 reactions and 23 genes.
The model file names no subsystems; reactions are grouped by the subsystem or pathway that their identifiers have in BiGG, VMH, KEGG or MetaCyc, so a group may be only a fragment of its pathway.

- L-Aspartate + GTP + IMP => N6-(1,2-Dicarboxyethyl)-AMP + GDP + 2 H+ + Phosphate in the cytosol. Adenylosuccinate synthase (EC 6.3.4.4), encoded by WP_088330855.1.
- N6-(1,2-Dicarboxyethyl)-AMP <=> AMP + Fumarate in the cytosol. Adenylsuccinate lyase (EC 4.3.2.2), encoded by WP_088333531.1.
- (S)-2-[5-Amino-1-(5-phospho-D-ribosyl)imidazole-4-carboxamido]succinate <=> 5-Amino-1-(5-Phospho-D-ribosyl)imidazole-4-carboxamide + Fumarate in the cytosol. Adenylosuccinate lyase (EC 4.3.2.2), encoded by WP_088333531.1.
- 10-Formyltetrahydrofolate + 5-Amino-1-(5-Phospho-D-ribosyl)imidazole-4-carboxamide <=> 5-Formamido-1-(5-phospho-D-ribosyl)imidazole-4-carboxamide + 5,6,7,8-Tetrahydrofolate in the cytosol. Phosphoribosylaminoimidazolecarboxamide formyltransferase (EC 2.1.2.3), encoded by WP_088330799.1.
- H2O + IMP <=> 5-Formamido-1-(5-phospho-D-ribosyl)imidazole-4-carboxamide in the cytosol. IMP cyclohydrolase (EC 3.5.4.10), encoded by WP_088330799.1.
- 10-Formyltetrahydrofolate + N1-(5-Phospho-D-ribosyl)glycinamide <=> N2-Formyl-N1-(5-phospho-D-ribosyl)glycinamide + H+ + 5,6,7,8-Tetrahydrofolate in the cytosol. Phosphoribosylglycinamide formyltransferase (EC 2.1.2.2), encoded by WP_088332560.1 or WP_088333961.1.
- ATP + N2-Formyl-N1-(5-phospho-D-ribosyl)glycinamide + L-Glutamine + H2O => ADP + 2-(Formamido)-N1-(5-phospho-D-ribosyl)acetamidine + L-Glutamate + H+ + Phosphate in the cytosol. Phosphoribosylformylglycinamidine synthase (EC 6.3.5.3), encoded by WP_088332201.1.
- ATP + 2-(Formamido)-N1-(5-phospho-D-ribosyl)acetamidine => ADP + 5-amino-1-(5-phospho-D-ribosyl)imidazole + 2 H+ + Phosphate in the cytosol. Phosphoribosylaminoimidazole synthase (EC 6.3.3.1), encoded by WP_088332558.1.
- L-Aspartate + Carbamoyl phosphate => N-Carbamoyl-L-aspartate + H+ + Phosphate in the cytosol. Aspartate carbamoyltransferase (EC 2.1.3.2), encoded by WP_088332685.1.
- (S)-Dihydroorotate + H2O <=> N-Carbamoyl-L-aspartate + H+ in the cytosol. Dihydroorotase (EC 3.5.2.3), encoded by WP_088332687.1 or WP_088333145.1 or WP_088333802.1 or WP_088334227.1.
- ATP + L-Glutamine + H2O + UTP => ADP + CTP + L-Glutamate + 2 H+ + Phosphate in the cytosol. CTP synthase (glutamine) (EC 6.3.4.2), encoded by WP_088334510.1.
- (S)-Dihydroorotate + O2 => Hydrogen peroxide + Orotate in the cytosol. Dihydoorotic acid dehydrogenase  irreversible (EC 1.3.99.11), encoded by WP_088332799.1.
- Orotidine 5'-phosphate + Diphosphate <=> Orotate + 5-Phospho-alpha-D-ribose 1-diphosphate in the cytosol. Orotate phosphoribosyltransferase (EC 2.4.2.10), encoded by WP_088334414.1.
- L-Glutamine + H2O + 5-Phospho-alpha-D-ribose 1-diphosphate => L-Glutamate + Diphosphate + 5-Phospho-beta-D-ribosylamine in the cytosol. Glutamine phosphoribosyldiphosphate amidotransferase (EC 2.4.2.14), encoded by WP_088332937.1.
- ATP + Glycine + 5-Phospho-beta-D-ribosylamine <=> ADP + N1-(5-Phospho-D-ribosyl)glycinamide + H+ + Phosphate in the cytosol. Phosphoribosylglycinamide synthase (EC 6.3.4.13), encoded by WP_088332558.1 or WP_088334195.1.
- ATP + Formate + N1-(5-Phospho-D-ribosyl)glycinamide => ADP + N2-Formyl-N1-(5-phospho-D-ribosyl)glycinamide + H+ + Phosphate in the cytosol. GAR transformylase-T (EC 2.1.2.-), encoded by WP_088333961.1.
- H2O + IMP + NAD+ => H+ + NADH + Xanthosine 5'-phosphate in the cytosol. IMP dehydrogenase (EC 1.1.1.205), encoded by WP_088332581.1 or WP_088335401.1.
- ATP + Ammonium + Xanthosine 5'-phosphate => AMP + GMP + 2 H+ + Diphosphate in the cytosol. GMP synthase (EC 6.3.5.2), encoded by WP_088331561.1 or WP_088334074.1.
- ATP + L-Glutamine + H2O + Xanthosine 5'-phosphate => AMP + L-Glutamate + GMP + 2 H+ + Diphosphate in the cytosol. GMP synthase (EC 6.3.5.2), encoded by WP_088331561.1 or WP_088334074.1.
- H+ + Orotidine 5'-phosphate => CO2 + UMP in the cytosol. Orotidine-5'-phosphate decarboxylase (EC 4.1.1.23), encoded by WP_088332300.1.
- 5-amino-1-(5-phospho-D-ribosyl)imidazole-4-carboxylate + L-Aspartate + ATP => (S)-2-[5-Amino-1-(5-phospho-D-ribosyl)imidazole-4-carboxamido]succinate + ADP + H+ + Phosphate in the cytosol. Phosphoribosylaminoimidazolesuccinocarboxamide synthase (EC 6.3.2.6), encoded by WP_088332853.1.

Genes: WP_088333531.1, WP_088330855.1, WP_088330799.1, WP_088332685.1, WP_088334510.1, WP_088332799.1, WP_088332687.1, WP_088333145.1, WP_088333802.1, WP_088334227.1, WP_088332560.1, WP_088333961.1, WP_088332937.1, WP_088331561.1, WP_088334074.1, WP_088332581.1, WP_088335401.1, WP_088332300.1, WP_088334414.1, WP_088332558.1, WP_088334195.1, WP_088332853.1, WP_088332201.1